Isopentenyl diphosphate biosynthesis via DXP pathway in Pseudomonas paraeruginosa

Class: Isoprenoid biosynthesis. Proteins placed by automatic annotation (unreviewed entries).

Sub-pathway: isopentenyl diphosphate from 1-deoxy-D-xylulose 5-phosphate
Step 1 of 6: 1-deoxy-D-xylulose-5-phosphate reductoisomerase (EC 1.1.1.267). Genes: dxr (CSB93_2641, A0A2R3IYV5)
  2-C-methyl-D-erythritol 4-phosphate + NADP(+) = 1-deoxy-D-xylulose 5-phosphate + NADPH + H(+) [RHEA:13717]
Step 2 of 6: 2-C-methyl-D-erythritol 4-phosphate cytidylyltransferase (EC 2.7.7.60). Genes: ispD (CSB93_2658, A0A2R3J1G1)
  2-C-methyl-D-erythritol 4-phosphate + CTP + H(+) = 4-CDP-2-C-methyl-D-erythritol + diphosphate [RHEA:13429]
Step 3 of 6: 4-(cytidine 5'-diphospho)-2-C-methyl-D-erythritol kinase (EC 2.7.1.148). Genes: ispE (CSB93_0184, A0A2R3IQ80)
  4-CDP-2-C-methyl-D-erythritol + ATP = 4-CDP-2-C-methyl-D-erythritol 2-phosphate + ADP + H(+) [RHEA:18437]
Step 4 of 6: 2-C-methyl-D-erythritol 2,4-cyclodiphosphate synthase (EC 4.6.1.12). Genes: ispF (CSB93_2664, A0A2R3IX14)
  4-CDP-2-C-methyl-D-erythritol 2-phosphate = 2-C-methyl-D-erythritol 2,4-cyclic diphosphate + CMP [RHEA:23864]
Step 5 of 6: (E)-4-hydroxy-3-methylbut-2-enyl-diphosphate synthase (flavodoxin) (EC 1.17.7.3). Genes: ispG (CSB93_2464, A0A2R3J195)
  (2E)-4-hydroxy-3-methylbut-2-enyl diphosphate + oxidized [flavodoxin] + H2O + 2 H(+) = 2-C-methyl-D-erythritol 2,4-cyclic diphosphate + reduced [flavodoxin] [RHEA:43604]
Step 6 of 6: 4-hydroxy-3-methylbut-2-enyl diphosphate reductase (EC 1.17.7.4). Genes: ispH (CSB93_4427, A0A2R3J4C6)
  isopentenyl diphosphate + 2 oxidized [2Fe-2S]-[ferredoxin] + H2O = (2E)-4-hydroxy-3-methylbut-2-enyl diphosphate + 2 reduced [2Fe-2S]-[ferredoxin] + 2 H(+) [RHEA:24488]
  dimethylallyl diphosphate + 2 oxidized [2Fe-2S]-[ferredoxin] + H2O = (2E)-4-hydroxy-3-methylbut-2-enyl diphosphate + 2 reduced [2Fe-2S]-[ferredoxin] + 2 H(+) [RHEA:24825]
Step 6 of 6: 4-hydroxy-3-methylbut-2-enyl diphosphate reductase (EC 1.17.7.4). Genes: ispH (CSB93_0017, A0A2R3IYV9)
  dimethylallyl diphosphate + 2 oxidized [2Fe-2S]-[ferredoxin] + H2O = (2E)-4-hydroxy-3-methylbut-2-enyl diphosphate + 2 reduced [2Fe-2S]-[ferredoxin] + 2 H(+) [RHEA:24825]
  isopentenyl diphosphate + 2 oxidized [2Fe-2S]-[ferredoxin] + H2O = (2E)-4-hydroxy-3-methylbut-2-enyl diphosphate + 2 reduced [2Fe-2S]-[ferredoxin] + 2 H(+) [RHEA:24488]
